Organism: Triticum dicoccoides
Source: MapMan bin assignment (PLAZA 5.0)

Magnesium-chelatase complex (7):
LOC119303739, LOC119312424, TRIDC2AG016520, TRIDC2BG020160, TRIDC4AG036730, TRIDC7AG067000, TRIDC7BG060820

Mg-protoporphyrin IX O-methyltransferase (2):
- LOC119287956 (magnesium protoporphyrin IX methyltransferase, chloroplastic-like)
- LOC119330839 (magnesium protoporphyrin IX methyltransferase, chloroplastic-like)

Mg-protoporphyrin IX monomethylester cyclase complex (4):
LOC119268022 TRIDC3BG030270 TRIDC4AG018360 TRIDC4BG031330

Protochlorophyllide oxidoreductase (POR) activities (12):
- TRIDC2BG086030
- LOC119290953 (protein CHAPERONE-LIKE PROTEIN OF POR1, chloroplastic-like)
- LOC119338063 (protein CHAPERONE-LIKE PROTEIN OF POR1, chloroplastic-like)
- LOC119269549 (protein CHAPERONE-LIKE PROTEIN OF POR1, chloroplastic-like)
- TRIDC2BG080010
- LOC119330283 (protein CHAPERONE-LIKE PROTEIN OF POR1, chloroplastic-like)
- TRIDC5AG032300
- LOC119285154 (protein CHAPERONE-LIKE PROTEIN OF POR1, chloroplastic-like)
- TRIDC1AG026050
- TRIDC5BG034050
- TRIDC2AG078130
- TRIDC1BG030950

Synthase (2):
TRIDC1BG039180, TRIDC1AG033800

Chlorophyllide a oxygenase (2):
- LOC119270600 (chlorophyllide a oxygenase, chloroplastic)
- LOC119278824 (chlorophyllide a oxygenase, chloroplastic-like)

Divinyl chlorophyllide-a 8-vinyl-reductase (3):
LOC119325495, TRIDC4AG020190, TRIDC6AG059330

De novo phytyl-diphosphate (4):
LOC119267922, LOC119275794, LOC119317865, LOC119325740

MapMan bin: Coenzyme metabolism > chlorophyll metabolism > chlorophyll biosynthesis
Identifier: 7.13.1
Parent bin: Coenzyme metabolism > chlorophyll metabolism
Child terms with annotated genes: Coenzyme metabolism > chlorophyll metabolism > chlorophyll biosynthesis > magnesium-chelatase complex (7); Coenzyme metabolism > chlorophyll metabolism > chlorophyll biosynthesis > Mg-protoporphyrin IX O-methyltransferase (CHLM) (2); Coenzyme metabolism > chlorophyll metabolism > chlorophyll biosynthesis > Mg-protoporphyrin IX monomethylester cyclase complex (4); Coenzyme metabolism > chlorophyll metabolism > chlorophyll biosynthesis > protochlorophyllide oxidoreductase (POR) activities (12); Coenzyme metabolism > chlorophyll metabolism > chlorophyll biosynthesis > chlorophyll synthase (CHLG) (2); Coenzyme metabolism > chlorophyll metabolism > chlorophyll biosynthesis > chlorophyllide a oxygenase (CAO) (2); Coenzyme metabolism > chlorophyll metabolism > chlorophyll biosynthesis > divinyl chlorophyllide-a 8-vinyl-reductase (DVR) (3); Coenzyme metabolism > chlorophyll metabolism > chlorophyll biosynthesis > de novo phytyl-diphosphate biosynthesis (4)
